Pentose phosphate pathway in Nakamurella multipartita DSM 44233

Genome GCF_000024365.1 (Actinomycetota); 8 of 8 orthologous groups present.

- Zwf, Glucose-6-phosphate dehydrogenase (COG0364; EC 1.1.1.49): NAMU_RS01665 (WP_012814240.1, 502 aa), NAMU_RS03605 (WP_015746055.1, 469 aa), NAMU_RS11230 (WP_015747527.1, 516 aa)
- Pgl, 6-phosphogluconolactonase (COG0363; EC 3.1.1.31): NAMU_RS04790 (WP_015746284.1, 261 aa), NAMU_RS11220 (WP_015747524.1, 251 aa)
- Gnd, 6-phosphogluconate dehydrogenase (COG0362; EC 1.1.1.44): NAMU_RS22580 (WP_015749656.1, 487 aa), NAMU_RS23725 (WP_015749876.1, 486 aa)
- Rpe, Ribulose-5-phosphate 3-epimerase (COG0036; EC 5.1.3.1): NAMU_RS20600 (WP_015749267.1, 222 aa)
- RpiA, Ribose 5-phosphate isomerase A (COG0120; EC 5.3.1.6): NAMU_RS10875 (WP_015747456.1, 213 aa)
- RpiB, Ribose 5-phosphate isomerase B (COG0698; EC 5.3.1.6): NAMU_RS04140 (WP_015746156.1, 167 aa), NAMU_RS04405 (WP_015746207.1, 165 aa), NAMU_RS11610 (WP_015747601.1, 144 aa)
- TktA, Transketolase (COG0021; EC 2.2.1.1): NAMU_RS11240 (WP_138180106.1, 692 aa), NAMU_RS23705 (WP_015749872.1, 719 aa)
- TalB, Transaldolase (COG0176; EC 2.2.1.2): NAMU_RS11235 (WP_015747528.1, 369 aa), NAMU_RS18005 (WP_015748795.1, 384 aa)
